Pathway: Fatty acid degradation - Prochlorococcus marinus MIT 9303
KEGG pathway pmf00071
Organism: Prochlorococcus marinus MIT 9303 (Prokaryotes > Bacteria > Cyanobacteriota > Prochlorococcus)
Genes are placed on KEGG's reference pathway by orthology. The organism may not use every step.
Class: Metabolism > Lipid metabolism

Reactions:
Hexadecanoic acid <=> Palmitoyl-CoA. ATP + Hexadecanoic acid + CoA <=> AMP + Palmitoyl-CoA + Diphosphate (R01280, EC 6.2.1.3). Catalysed by long-chain-fatty-acid---CoA ligase: fadD (P9303_21391).
Aldehyde <=> Fatty acid. Aldehyde + NAD+ + H2O <=> Fatty acid + NADH + H+ (R00631, EC 1.2.1.3). Catalysed by aldehyde dehydrogenase (NAD+): P9303_21711.

Modules complete in this genome:
beta-Oxidation, acyl-CoA synthesis (M00086)
